# Bacterial chemotaxis - Thermococcus aciditolerans
KEGG pathway them02030
Organism: Thermococcus aciditolerans (Prokaryotes > Archaea > Methanobacteriota > Thermococcus)
The steps and any description are KEGG's general ones. This genome's genes are matched to them by orthology.
Class: Cellular Processes > Cell motility

Chemotaxis is the process by which cells sense chemical gradients in their environment and then move towards more favorable conditions. In chemotaxis, events at the receptors control autophosphorylation of the CheA histidine kinase, and the phosphohistidine is the substrate for the response regulator CheY, which catalyzes the transfer of the phosphoryl group to a conserved aspartate. The resulting CheY-P can interact with the switch mechanism in the motor. This interaction causes a change in behavior, such as in direction or speed of rotation of flagella.

## Interactions and regulation (reference wiring, genes placed by orthology)
- Key: -> activation, -| inhibition, => induced expression, =| repressed expression, --- binding, -+- dissociation, ..> indirect effect, -/- lost interaction, ... state change.
- FPV09_11525 [cheA] -> FPV09_11535 [cheY]; FPV09_11530 [cheB] (phosphorylation)
- FPV09_11530 [cheB] -> FPV09_01440 [mcp] group (FPV09_01440 [mcp], FPV09_01825 [mcp], FPV09_06825 [mcp], FPV09_09455 [mcp], FPV09_11505 [mcp], FPV09_11545 [mcp]) (demethylation, inhibition)
- FPV09_01440 [mcp] group -> the complex of FPV09_01830 [cheW]/FPV09_11550 [cheW] + FPV09_11525 [cheA]
- FPV09_11535 [cheY] -+- FPV09_11515 [cheC]/FPV09_11520 [cheC]
- FPV09_11515 [cheC]/FPV09_11520 [cheC] --- FPV09_11510 [cheD]
- FPV09_11510 [cheD] -> FPV09_01440 [mcp] group
- FPV09_11540 [cheR] -> FPV09_01440 [mcp] group (methylation, inhibition)

## Genes
- FPV09_01440: methyl-accepting chemotaxis protein [K03406]
- FPV09_01825: hypothetical protein [K03406]
- FPV09_06825: methyl-accepting chemotaxis protein [K03406]
- FPV09_09455: methyl-accepting chemotaxis protein [K03406]
- FPV09_11505: methyl-accepting chemotaxis protein [K03406]
- FPV09_11545: methyl-accepting chemotaxis protein [K03406]
- FPV09_11525: chemotaxis protein CheA [K03407; EC 2.7.13.3]
- FPV09_01830: purine-binding chemotaxis protein CheW [K03408]
- FPV09_11550: chemotaxis protein CheW [K03408]
- FPV09_11535: response regulator [K03413]
- FPV09_11515: chemotaxis protein CheC [K03410]
- FPV09_11520: chemotaxis protein CheC [K03410]
- FPV09_11530: chemotaxis response regulator protein-glutamate methylesterase [K03412; EC 3.1.1.61, 3.5.1.44]
- FPV09_11510: chemotaxis protein CheD [K03411; EC 3.5.1.44]
- FPV09_11540: protein-glutamate O-methyltransferase CheR [K00575; EC 2.1.1.80]
